IMP biosynthesis via de novo pathway in Streptomyces sedi

Class: Purine metabolism. Proteins placed by automatic annotation (unreviewed entries).

Sub-pathway: IMP from 5-formamido-1-(5-phospho-D-ribosyl)imidazole-4-carboxamide
Step 1 of 1: IMP cyclohydrolase (EC 3.5.4.10); phosphoribosylaminoimidazolecarboxamide formyltransferase (EC 2.1.2.3). Genes: purH (FH715_16260, A0A5C4V034)
  IMP + H2O = 5-formamido-1-(5-phospho-D-ribosyl)imidazole-4-carboxamide [RHEA:18445]
  (6R)-10-formyltetrahydrofolate + 5-amino-1-(5-phospho-beta-D-ribosyl)imidazole-4-carboxamide = 5-formamido-1-(5-phospho-D-ribosyl)imidazole-4-carboxamide + (6S)-5,6,7,8-tetrahydrofolate [RHEA:22192]

Sub-pathway: N(1)-(5-phospho-D-ribosyl)glycinamide from 5-phospho-alpha-D-ribose 1-diphosphate
Step 1 of 2: amidophosphoribosyltransferase (EC 2.4.2.14). Genes: purF (FH715_08140, A0A5C4VBJ6)
  5-phospho-beta-D-ribosylamine + L-glutamate + diphosphate = 5-phospho-alpha-D-ribose 1-diphosphate + L-glutamine + H2O [RHEA:14905]
Step 2 of 2: phosphoribosylamine--glycine ligase (EC 6.3.4.13). Genes: purD (FH715_08045, A0A5C4V9U8)
  5-phospho-beta-D-ribosylamine + glycine + ATP = N(1)-(5-phospho-beta-D-ribosyl)glycinamide + ADP + phosphate + H(+) [RHEA:17453]

Sub-pathway: N(2)-formyl-N(1)-(5-phospho-D-ribosyl)glycinamide from N(1)-(5-phospho-D-ribosyl)glycinamide (10-formyl THF route)
Step 1 of 1: phosphoribosylglycinamide formyltransferase 1 (EC 2.1.2.2). Genes: purN (FH715_16255, A0A5C4V183)
  N(1)-(5-phospho-beta-D-ribosyl)glycinamide + (6R)-10-formyltetrahydrofolate = N(2)-formyl-N(1)-(5-phospho-beta-D-ribosyl)glycinamide + (6S)-5,6,7,8-tetrahydrofolate + H(+) [RHEA:15053]

Sub-pathway: 5-amino-1-(5-phospho-D-ribosyl)imidazole from N(2)-formyl-N(1)-(5-phospho-D-ribosyl)glycinamide
Step 1 of 2: phosphoribosylformylglycinamidine synthase (EC 6.3.5.3). Genes: purL (FH715_08115, A0A5C4V8V3), purS (FH715_08105, A0A5C4V8X4)
  N(2)-formyl-N(1)-(5-phospho-beta-D-ribosyl)glycinamide + L-glutamine + ATP + H2O = 2-formamido-N(1)-(5-O-phospho-beta-D-ribosyl)acetamidine + L-glutamate + ADP + phosphate + H(+) [RHEA:17129]
Step 1 of 2: phosphoribosylformylglycinamidine synthase (EC 6.3.5.3); glutaminase (EC 3.5.1.2). Genes: purQ (FH715_08110, A0A5C4V8X3)
  N(2)-formyl-N(1)-(5-phospho-beta-D-ribosyl)glycinamide + L-glutamine + ATP + H2O = 2-formamido-N(1)-(5-O-phospho-beta-D-ribosyl)acetamidine + L-glutamate + ADP + phosphate + H(+) [RHEA:17129]
  L-glutamine + H2O = L-glutamate + NH4(+) [RHEA:15889]
Step 2 of 2: phosphoribosylformylglycinamidine cyclo-ligase (EC 6.3.3.1). Genes: purM (FH715_08145, A0A5C4V8R8)
  2-formamido-N(1)-(5-O-phospho-beta-D-ribosyl)acetamidine + ATP = 5-amino-1-(5-phospho-beta-D-ribosyl)imidazole + ADP + phosphate + H(+) [RHEA:23032]

Sub-pathway: 5-amino-1-(5-phospho-D-ribosyl)imidazole-4-carboxylate from 5-amino-1-(5-phospho-D-ribosyl)imidazole (N5-CAIR route)
Step 1 of 2: 5-(carboxyamino)imidazole ribonucleotide synthase (EC 6.3.4.18). Genes: purK (FH715_24665, A0A5C4UTC5)
  5-amino-1-(5-phospho-beta-D-ribosyl)imidazole + hydrogencarbonate + ATP = 5-carboxyamino-1-(5-phospho-D-ribosyl)imidazole + ADP + phosphate + 2 H(+) [RHEA:19317]
Step 2 of 2: 5-(carboxyamino)imidazole ribonucleotide mutase (EC 5.4.99.18). Genes: purE (FH715_24670, A0A5C4URE3)
  5-carboxyamino-1-(5-phospho-D-ribosyl)imidazole + H(+) = 5-amino-1-(5-phospho-D-ribosyl)imidazole-4-carboxylate [RHEA:13193]

Sub-pathway: 5-amino-1-(5-phospho-D-ribosyl)imidazole-4-carboxamide from 5-amino-1-(5-phospho-D-ribosyl)imidazole-4-carboxylate
Step 1 of 2: phosphoribosylaminoimidazolesuccinocarboxamide synthase (EC 6.3.2.6). Genes: FH715_27325 (A0A5C4UMZ0), purC (FH715_08060, A0A5C4V8T7)
  5-amino-1-(5-phospho-D-ribosyl)imidazole-4-carboxylate + L-aspartate + ATP = (2S)-2-[5-amino-1-(5-phospho-beta-D-ribosyl)imidazole-4-carboxamido]succinate + ADP + phosphate + 2 H(+) [RHEA:22628]
Step 2 of 2: adenylosuccinate lyase (EC 4.3.2.2). Genes: FH715_20110 (A0A5C4UVN5)
  N(6)-(1,2-dicarboxyethyl)-AMP = fumarate + AMP [RHEA:16853]
  (2S)-2-[5-amino-1-(5-phospho-beta-D-ribosyl)imidazole-4-carboxamido]succinate = 5-amino-1-(5-phospho-beta-D-ribosyl)imidazole-4-carboxamide + fumarate [RHEA:23920]

Sub-pathway: formate from 10-formyl-5,6,7,8-tetrahydrofolate
Step 1 of 1: formyltetrahydrofolate deformylase (EC 3.5.1.10). Genes: purU (FH715_23770, A0A5C4USJ7)
  (6R)-10-formyltetrahydrofolate + H2O = (6S)-5,6,7,8-tetrahydrofolate + formate + H(+) [RHEA:19833]
